# RNA processing > messenger ribonucleoparticle (mRNP) export > TREX/THO mRNP trafficking complex > THO subcomplex > component THOC7

Organism: Micromonas commoda
Source: MapMan bin assignment (PLAZA 5.0)

Genes assigned to this bin (1):
- MCO09G003

Identifier: 16.10.1.1.6
Parent bin: RNA processing > messenger ribonucleoparticle (mRNP) export > TREX/THO mRNP trafficking complex > THO subcomplex
